Integrated stress response (ISR) signaling pathway - Salinimicrobium sp. 3283s
KEGG pathway sazs04156
Organism: Salinimicrobium sp. 3283s (Prokaryotes > Bacteria > Bacteroidota > Salinimicrobium)
Genes are placed on KEGG's reference pathway by orthology. The organism may not use every step.
Only part of this genome's gene assignments is listed here.
Class: Cellular Processes > Cell growth and death

## Genes
  dnaK (VS868_00115): molecular chaperone DnaK [K04043]
  groL (VS868_04895): chaperonin GroEL [K04077; EC 5.6.1.7]
  htpG (VS868_12905): molecular chaperone HtpG [K04079]
